Biotin biosynthesis in Streptomyces kasugaensis

Class: Cofactor biosynthesis. Proteins placed by automatic annotation (unreviewed entries).

Sub-pathway: 7,8-diaminononanoate from 8-amino-7-oxononanoate (SAM route)
Step 1 of 1: adenosylmethionine--8-amino-7-oxononanoate transaminase (EC 2.6.1.62). Genes: bioA (EYS09_28355, A0A4V2JHY3)
  (8S)-8-amino-7-oxononanoate + S-adenosyl-L-methionine = S-adenosyl-4-methylsulfanyl-2-oxobutanoate + (7R,8S)-7,8-diammoniononanoate [RHEA:16861]

Sub-pathway: biotin from 7,8-diaminononanoate
Step 1 of 2: dethiobiotin synthase (EC 6.3.3.3). Genes: bioD (EYS09_28350, A0A4Q9HQH3)
  (7R,8S)-7,8-diammoniononanoate + CO2 + ATP = (4R,5S)-dethiobiotin + ADP + phosphate + 3 H(+) [RHEA:15805]
Step 2 of 2: biotin synthase (EC 2.8.1.6). Genes: bioB (EYS09_10425, A0A4Q9HX41)
  (4R,5S)-dethiobiotin + (sulfur carrier)-SH + 2 reduced [2Fe-2S]-[ferredoxin] + 2 S-adenosyl-L-methionine = (sulfur carrier)-H + biotin + 2 5'-deoxyadenosine + 2 L-methionine + 2 oxidized [2Fe-2S]-[ferredoxin] [RHEA:22060]
